Organism: Utricularia gibba
Source: MapMan bin assignment (PLAZA 5.0)

Genes assigned to this bin (1):
- unitig_0.g1094

MapMan bin: Cell cycle organisation > DNA replication > elongation > DNA polymerase epsilon complex > non-catalytic component Dpb2
Identifier: 13.2.3.3.2
Parent bin: Cell cycle organisation > DNA replication > elongation > DNA polymerase epsilon complex
